MapMan bin: Carbohydrate metabolism > nucleotide sugar biosynthesis > UDP-D-galacturonic acid biosynthesis > salvage biosynthesis > galacturonokinase
Species: Capsicum annuum
Database: MapMan bin assignment (PLAZA 5.0)
Identifier: 3.13.4.2.1
Parent bin: Carbohydrate metabolism > nucleotide sugar biosynthesis > UDP-D-galacturonic acid biosynthesis > salvage biosynthesis

Genes assigned to this bin (1):
- CAN.G33.6
